Carbohydrate metabolism > nucleotide sugar biosynthesis > nucleotide rhamnose biosynthesis > UDP-L-rhamnose synthase (RHM)
Oryza sativa ssp. japonica, MapMan bin assignment (PLAZA 5.0)

Identifier: 3.13.6.1
Parent bin: Carbohydrate metabolism > nucleotide sugar biosynthesis > nucleotide rhamnose biosynthesis

Genes assigned to this bin (2):
- LOC4332425 (trifunctional UDP-glucose 4,6-dehydratase/UDP-4-keto-6-deoxy-D-glucose 3,5-epimerase/UDP-4-keto-L-rhamnose-reductase RHM1)
- Os05g0203400
